Glycolysis in Elstera litoralis

Class: Carbohydrate degradation. Proteins placed by automatic annotation (unreviewed entries).

Sub-pathway: D-glyceraldehyde 3-phosphate and glycerone phosphate from D-glucose
Step 2 of 4: glucose-6-phosphate isomerase (EC 5.3.1.9). Genes: pgi (VZ95_08830, A0A0F3IW74)
  alpha-D-glucose 6-phosphate = beta-D-fructose 6-phosphate [RHEA:11816]

Sub-pathway: D-glyceraldehyde 3-phosphate from glycerone phosphate
Step 1 of 1: triose-phosphate isomerase (EC 5.3.1.1). Genes: tpiA (VZ95_09915, A0A0F3IT14)
  D-glyceraldehyde 3-phosphate = dihydroxyacetone phosphate [RHEA:18585]

Sub-pathway: pyruvate from D-glyceraldehyde 3-phosphate
Step 3 of 5: phosphoglycerate mutase (2,3-diphosphoglycerate-dependent) (EC 5.4.2.11); phosphoglycerate mutase (2,3-diphosphoglycerate-independent) (EC 5.4.2.12). Genes: gpmI (VZ95_13540, A0A0F3IRE2)
  (2R)-2-phosphoglycerate = (2R)-3-phosphoglycerate [RHEA:15901]
Step 5 of 5: pyruvate kinase (EC 2.7.1.40). Genes: VZ95_16155 (A0A0F3IPN4)
  pyruvate + ATP = phosphoenolpyruvate + ADP + H(+) [RHEA:18157]

Not placed at a step:
Other members. Genes: eno (VZ95_18285, A0A0F3IP91), eno (VZ95_09935, A0A0F3ISK6)
